Organism: Hymenobacter chitinivorans DSM 11115. Proteins placed by automatic annotation (unreviewed entries).

Member: apolipoprotein N-acyltransferase (EC 2.3.1.269). Genes: lnt (CLV45_3503, A0A2M9B4I7)
  N-terminal S-1,2-diacyl-sn-glyceryl-L-cysteinyl-[lipoprotein] + a glycerophospholipid = N-acyl-S-1,2-diacyl-sn-glyceryl-L-cysteinyl-[lipoprotein] + a 2-acyl-sn-glycero-3-phospholipid + H(+) [RHEA:48228]

Pathway: lipoprotein biosynthesis (N-acyl transfer) (protein modification) in Hymenobacter chitinivorans DSM 11115.
